Organism: Trifolium pratense
Source: MapMan bin assignment (PLAZA 5.0)

Genes assigned to this bin (2):
- TPR.G8272
- TPR.G21853

MapMan bin: External stimuli response > virus > tobamovirus multiplication > small GTPase (ARL8)
Identifier: 26.11.2.4
Parent bin: External stimuli response > virus > tobamovirus multiplication
